Organism: Cohnella luojiensis. Proteins placed by automatic annotation (unreviewed entries).

Sub-pathway: L-glutamate from L-proline
Step 1 of 2: proline dehydrogenase (EC 1.5.5.2). Genes: E2980_19920 (A0A4Y8LVL2)
  L-proline + a quinone = (S)-1-pyrroline-5-carboxylate + a quinol + H(+) [RHEA:23784]

Pathway: L-proline degradation into L-glutamate (amino-acid degradation) in Cohnella luojiensis.
